Pathway: Valine, leucine and isoleucine degradation - Lactiplantibacillus koreensis CBA3605
KEGG pathway lks00280
Organism: Lactiplantibacillus koreensis CBA3605
Projected from a reference pathway through KEGG orthologs, so not all of it need apply to this organism.
Only part of this genome's gene assignments is listed here.
Class: Metabolism > Amino acid metabolism

## Reactions
- Enzyme N6-(dihydrolipoyl)lysine => Enzyme N6-(lipoyl)lysine. Enzyme N6-(dihydrolipoyl)lysine + NAD+ <=> Enzyme N6-(lipoyl)lysine + NADH + H+ (R07618, EC 1.8.1.4). Catalysed by dihydrolipoyl dehydrogenase: lpdA (C5Z25_01985).
